Citric Acid Cycle in Nocardia seriolae EM150506
Subsystem of EMBL GEMs Nocardia seriolae EM150506, a genome-scale metabolic model of Nocardia seriolae EM150506. It holds 14 reactions and 22 genes.
The model file names no subsystems; reactions are grouped by the subsystem or pathway that their identifiers have in BiGG, VMH, KEGG or MetaCyc, so a group may be only a fragment of its pathway.

1. Oxoglutarate dehydrogenase (dihydrolipoamide S-succinyltransferase) (AKGDb), EC 2.3.1.61
   CoA + S Succinyldihydrolipoamide -> Succinyl-CoA + Dihydrolipoamide  (cytosol)
   Genes: WP_071343906.1

2. Succinyl-CoA synthetase (ADP-forming) (SUCOAS), EC 6.2.1.5
   ATP + CoA + Succinate <-> ADP + Phosphate + Succinyl-CoA  (cytosol)
   Genes: sucC [WP_033085730_1] and sucD [WP_033085731_1]

3. Fumarate reductase (FRD3), EC 1.3.99.1
   2-Demethylmenaquinol 8 + Fumarate -> 2-Demethylmenaquinone 8 + Succinate  (cytosol)
   Genes: (ABD336_RS10165 [WP_033089748_1] and sdhA [WP_033089901_1] and ABD336_RS17550 [WP_033089902_1] and sdhC [WP_071811631_1]) or (WP_033089900.1 and sdhA [WP_033089901_1] and ABD336_RS17550 [WP_033089902_1] and sdhC [WP_071811631_1]) or (sdhA [WP_033089901_1] and ABD336_RS17550 [WP_033089902_1] and WP_071344705.1 and sdhC [WP_071811631_1])

4. Fumarase (FUM), EC 4.2.1.2
   Fumarate + H2O <-> L-Malate  (cytosol)
   Genes: ABD336_RS05860 [WP_033088967_1] or WP_071344868.1

5. Malate dehydrogenase (MDH), EC 1.1.1.37
   L-Malate + NAD+ <-> H+ + NADH + Oxaloacetate  (cytosol)
   Genes: ABD336_RS24415 [WP_033088655_1]

6. Citrate synthase (CS), EC 2.3.3.3
   Acetyl-CoA + H2O + Oxaloacetate -> Citrate + CoA + H+  (cytosol)
   Genes: ABD336_RS15435 [WP_033085493_1] or ABD336_RS21945 [WP_033088759_1] or ABD336_RS15420 [WP_081985601_1]

7. Aconitase (ACONT), EC 4.2.1.3
   Citrate <-> Isocitrate  (cytosol)
   Genes: WP_033087102.1

8. Isocitrate dehydrogenase (NADP) (ICDHyr), EC 1.1.1.42
   Isocitrate + NADP+ <-> 2-Oxoglutarate + CO2 + NADPH  (cytosol)
   Genes: ABD336_RS17290 [WP_033091241_1]

9. 2 oxoglutarate decarboxylase (OXGDC), EC 4.1.1.71
   2-Oxoglutarate + H+ -> CO2 + Succinic semialdehyde  (cytosol)
   Genes: ABD336_RS05060 [WP_081985857_1]

10. Citrate lyase (CITL), EC 4.1.3.6
   Citrate -> Acetate + Oxaloacetate  (cytosol)
   Genes: ABD336_RS07410 [WP_033091205_1]

11. Malate dehydrogenase (ubiquinone 8 as acceptor) (MDH2)
   L-Malate + Ubiquinone-8 -> Oxaloacetate + Ubiquinol-8  (cytosol)
   Genes: WP_071343320.1 or WP_083415009.1

12. Malate dehydrogenase (menaquinone 8 as acceptor) (MDH3)
   L-Malate + Menaquinone 8 -> Menaquinol 8 + Oxaloacetate  (cytosol)
   Genes: WP_071343320.1 or WP_083415009.1

13. Fumarate reductase (FRD2)
   Fumarate + Menaquinol 8 -> Menaquinone 8 + Succinate  (cytosol)
   Genes: (ABD336_RS10165 [WP_033089748_1] and sdhA [WP_033089901_1] and ABD336_RS17550 [WP_033089902_1] and sdhC [WP_071811631_1]) or (WP_033089900.1 and sdhA [WP_033089901_1] and ABD336_RS17550 [WP_033089902_1] and sdhC [WP_071811631_1]) or (sdhA [WP_033089901_1] and ABD336_RS17550 [WP_033089902_1] and WP_071344705.1 and sdhC [WP_071811631_1])

14. Succinate dehydrogenase (SUCD1), EC 1.3.5.1
   FADH2 + Fumarate -> FAD + Succinate  (cytosol)
   Genes: ABD336_RS35765 [WP_033087963_1] or (ABD336_RS10165 [WP_033089748_1] and sdhA [WP_033089901_1] and ABD336_RS17550 [WP_033089902_1] and sdhC [WP_071811631_1]) or (WP_033089900.1 and sdhA [WP_033089901_1] and ABD336_RS17550 [WP_033089902_1] and sdhC [WP_071811631_1]) or (sdhA [WP_033089901_1] and ABD336_RS17550 [WP_033089902_1] and WP_071344705.1 and sdhC [WP_071811631_1])